Cell cycle organisation > cell cycle control > cyclin-dependent regulation > cyclin-dependent protein kinase complex > scaffolding component CKS
Quercus lobata, MapMan bin assignment (PLAZA 5.0)

Identifier: 13.1.1.2.8
Parent bin: Cell cycle organisation > cell cycle control > cyclin-dependent regulation > cyclin-dependent protein kinase complex

Genes assigned to this bin (1):
- LOC115980368 (cyclin-dependent kinases regulatory subunit 1)
